One subsystem of Frankia sp. Ccl3 (ModelSEED/ProjectNotebooks), a genome-scale metabolic model of Frankia sp.: 32 reactions and 28 genes.
The model file names no subsystems; reactions are grouped by the subsystem or pathway that their identifiers have in BiGG, VMH, KEGG or MetaCyc, so a group may be only a fragment of its pathway.

1. Deoxycytidine aminohydrolase, EC 3.5.4.14, 3.5.4.5
   Deoxycytidine + H2O + H+ → NH3 + Deoxyuridine  (cytosol)
   Genes: peg_673

2. deoxyuridine:orthophosphate 2-deoxy-D-ribosyltransferase, EC 2.4.2.1, 2.4.2.23, 2.4.2.3
   Deoxyuridine + Phosphate + H+ ⇌ Uracil + deoxyribose-1-phosphate  (cytosol)
   Genes: peg_680

3. UMP:pyrophosphate phosphoribosyltransferase, EC 2.4.2.9
   PRPP + Uracil → UMP + PPi  (cytosol)
   Genes: peg_3165

4. ATP:nucleoside-phosphate phosphotransferase, EC 2.7.4.14, 2.7.4.22, 2.7.4.4
   UMP + ATP ⇌ ADP + UDP  (cytosol)
   Genes: peg_4219

5. Uracil hydro-lyase (adding D-ribose 5-phosphate), EC 3.2.-.-, 4.2.1.70
   Uracil + ribose-5-phosphate ⇌ H2O + Pseudouridine 5'-phosphate  (cytosol)
   Genes: peg_1408 or peg_3515 or peg_601

6. Thymidine:orthophosphate deoxyribosyltransferase, EC 2.4.2.2, 2.4.2.4
   Phosphate + Thymidine + H+ ⇌ deoxyribose-1-phosphate + Thymine  (cytosol)
   Genes: peg_674

7. ITP:cytidine 5'-phosphotransferase, EC 2.7.1.48
   ITP + Cytidine ⇌ IDP + CMP  (cytosol)
   Genes: peg_2353 or peg_1438

8. ATP:nucleoside-diphosphate phosphatransferase, EC 2.7.4.6
   UDP + ATP ⇌ ADP + UTP  (cytosol)
   Genes: peg_1193

9. UTP:ammonia ligase(ADP-forming), EC 6.3.4.2
   NH3 + UTP + ATP ⇌ ADP + Phosphate + CTP + 2 H+  (cytosol)
   Genes: peg_3119

10. CTP aminohydrolase, EC 3.5.4.13
   H2O + CTP + H+ → NH3 + UTP  (cytosol)
   Genes: peg_4300

11. UTP:ammonia ligase(ADP-forming), EC 6.3.4.2
   L-Glutamine + H2O + UTP + ATP → ADP + Phosphate + CTP + L-Glutamate + 2 H+  (cytosol)
   Genes: peg_3119

12. ATP:nucleoside-diphosphate phosphatransferase, EC 2.7.4.6
   CDP + ATP ⇌ ADP + CTP  (cytosol)
   Genes: peg_1193

13. Uridine triphosphate pyrophosphohydrolase, EC 3.6.1.19, 3.6.1.8
   H2O + UTP → UMP + PPi  (cytosol)
   Genes: peg_3883

14. (S)-Dihydroorotate amidohydrolase, EC 3.5.2.3
   S-Dihydroorotate + H2O ⇌ N-Carbamoyl-L-aspartate + H+  (cytosol)
   Genes: peg_3163

15. ATP:CMP phosphotransferase, EC 2.7.4.14, 2.7.4.25
   CMP + ATP ⇌ CDP + ADP  (cytosol)
   Genes: peg_2353 or peg_1438

16. 2'-Deoxycytidine diphosphate:oxidized-thioredoxin 2'-oxidoreductase, EC 1.17.4.1
   CDP + trdrd → dCDP + trdox + H2O  (cytosol)
   Genes: GAP

17. ATP:nucleoside-diphosphate phosphatransferase, EC 2.7.4.6
   dCDP + ATP ⇌ dCTP + ADP  (cytosol)
   Genes: peg_1193

18. dCTP aminohydrolase, EC 3.5.4.13
   dCTP + H2O + H+ → NH3 + dUTP  (cytosol)
   Genes: peg_4300

19. ATP:nucleoside-diphosphate phosphatransferase, EC 2.7.4.6
   ATP + dUDP ⇌ ADP + dUTP  (cytosol)
   Genes: peg_1193

20. dUTP nucleotidohydrolase, EC 3.6.1.19, 3.6.1.23
   H2O + dUTP → dUMP + PPi  (cytosol)
   Genes: peg_3883 or peg_1300

21. 5,10-Methylenetetrahydrofolate:dUMP C-methyltransferase, EC 2.1.1.45
   5-10-Methylenetetrahydrofolate + dUMP → Dihydrofolate + dTMP  (cytosol)
   Genes: GAP

22. ATP:dTMP phosphotransferase, EC 2.7.4.12, 2.7.4.13, 2.7.4.9
   dTMP + ATP ⇌ dTDP + ADP  (cytosol)
   Genes: peg_4257 or peg_298 or peg_3855

23. ATP:nucleoside-diphosphate phosphatransferase, EC 2.7.4.6
   dTDP + ATP ⇌ TTP + ADP  (cytosol)
   Genes: peg_1193

24. ATP:dTMP phosphotransferase, EC 2.7.4.4, 2.7.4.9
   dUMP + ATP ⇌ ADP + dUDP  (cytosol)
   Genes: peg_4219

25. ATP:CMP phosphotransferase, EC 2.7.4.14, 2.7.4.25
   dCMP + ATP ⇌ dCDP + ADP  (cytosol)
   Genes: peg_2353 or peg_1438

26. TRDR, EC 1.6.4.5, 1.8.1.9
   trdox + NADPH + H+ ⇌ NADP + trdrd  (cytosol)
   Genes: peg_519 or peg_4487

27. Carbon-dioxide:L-glutamine amido-ligase (ADP-forming,, EC 6.3.5.5
   L-Glutamine + H2O + H2CO3 + 2 ATP → 2 ADP + Phosphate + L-Glutamate + Carbamoylphosphate + H+  (cytosol)
   Genes: peg_3160 and peg_3161

28. Carbamoyl-phosphate:L-aspartate carbamoyltransferase, EC 2.1.3.2
   L-Aspartate + Carbamoylphosphate → Phosphate + N-Carbamoyl-L-aspartate + 2 H+  (cytosol)
   Genes: peg_3164

29. (S)-Dihydroorotate:oxygen oxidoreductase, EC 1.3.3.1, 1.3.98.1
   S-Dihydroorotate + O2 → H2O2 + Orotate  (cytosol)
   Genes: peg_1169

30. Orotidine-5'-phosphate:pyrophosphate phosphoribosyltransferase, EC 2.4.2.10
   Orotate + PRPP → PPi + Orotidylic acid  (cytosol)
   Genes: peg_548

31. Orotidine-5'-phosphate carboxy-lyase, EC 4.1.1.23
   H+ + Orotidylic acid → CO2 + UMP  (cytosol)
   Genes: peg_3159

32. Cytidine aminohydrolase, EC 3.5.4.5
   H2O + Cytidine + H+ → NH3 + Uridine  (cytosol)
   Genes: peg_673

Genes: peg_673, peg_3165, peg_3159, peg_2353, peg_1438, GAP, peg_1408, peg_3515, peg_601, peg_3164, peg_1193, peg_4219, peg_4300, peg_3163, peg_519, peg_4487, peg_4257, peg_298, peg_3855, peg_3883, peg_1300, peg_3119, peg_3160, peg_3161, peg_548, peg_1169, peg_674, peg_680

Subsystem: Pyrimidine metabolism